Organism: Brassica oleracea

Inferred computationally, by protein orthology, from the curated rice pathway; names of forms and residue numbers follow that pathway's proteins.

Steps:

1. Lipid-A-disaccharide synthase
Inputs: 2,3-bis(3-hydroxymyristoyl)-beta-D-glucosaminyl 1-phosphate + UDP-2,3-bis(3-hydroxymyristoyl)glucosamine
Outputs: lipid A disaccharide + UDP
Compartment: cytosol
Catalyst: LOC106306547, lipid-A-disaccharide synthase activity (EC 2.4.1.182)
Where:
  2,3-bis(3-hydroxymyristoyl)-beta-D-glucosaminyl 1-phosphate = lipid X
  UDP-2,3-bis(3-hydroxymyristoyl)glucosamine = UDP-2,3-bis(3-hydroxytetradecanoyl)-D-glucosamine
  lipid A disaccharide = 2,3,2',3'-tetrakis(3-hydroxytetradecanoyl)-alpha-D-glucosaminyl-1,6-beta-D-glucosamine 1-phosphate

Participating genes (1): LOC106306547

Name of the pathway: Lipid-A-precursor biosynthesis
Plant Reactome R-BOL-1119323

Parent pathway: Fatty acid and lipid metabolism